L-cysteine biosynthesis in Paenibacillus stellifer

Class: Amino-acid biosynthesis. Proteins placed by automatic annotation (unreviewed entries).

Sub-pathway: L-cysteine from L-serine
Step 1 of 2: serine O-acetyltransferase (EC 2.3.1.30). Genes: PSTEL_24240 (A0A089LW33)
  L-serine + acetyl-CoA = O-acetyl-L-serine + CoA [RHEA:24560]
Step 2 of 2: cysteine synthase (EC 2.5.1.47). Genes: PSTEL_00360 (A0A089LLN9), PSTEL_06650 (A0A089LMR4), PSTEL_06675 (A0A089LMS0), PSTEL_06865 (A0A089LMU9), PSTEL_11690 (A0A089LWK3)
  O-acetyl-L-serine + hydrogen sulfide = L-cysteine + acetate [RHEA:14829]
